Thiamine metabolism in Bacteroides cellulosilyticus ERR2221108
Subsystem of AGORA2 Bacteroides cellulosilyticus ERR2221108, a genome-scale metabolic model of Bacteroides cellulosilyticus ERR2221108, version 2.01. It holds 7 reactions and 5 genes.

- 5-amino-1-(5-phospho-D-ribosyl)imidazole + H2O -> 4-Amino-5-hydroxymethyl-2-methylpyrimidine + glycolaldehyde + 0.5 O2 + phosphate in the cytosol. 4-amino-5-hydroxymethyl-2-methylpyrimidine synthetase, encoded by ERR2221108.contigs.RAST.CDS.3640.
- 4-Amino-5-hydroxymethyl-2-methylpyrimidine + ATP -> 4-Amino-2-methyl-5-phosphomethylpyrimidine + ADP + H+ in the cytosol. hydroxymethylpyrimidine kinase (ATP) (EC 2.7.1.49), encoded by ERR2221108.contigs.RAST.CDS.3644.
- 4-Amino-2-methyl-5-phosphomethylpyrimidine + ATP -> 2-Methyl-4-amino-5-hydroxymethylpyrimidine diphosphate + ADP in the cytosol. phosphomethylpyrimidine kinase (EC 2.7.4.7), encoded by ERR2221108.contigs.RAST.CDS.3644.
- 2-Methyl-4-amino-5-hydroxymethylpyrimidine diphosphate + 4-Methyl-5-(2-phosphoethyl)-thiazole + H+ -> Diphosphate + Thiamin monophosphate in the cytosol. thiamine-phosphate diphosphorylase (EC 2.5.1.3), encoded by ERR2221108.contigs.RAST.CDS.3639.
- ATP + Thiamin monophosphate -> ADP + Thiamine diphosphate in the cytosol. thiamine-phosphate kinase (EC 2.7.4.16), encoded by ERR2221108.contigs.RAST.CDS.53.
- 5-amino-1-(5-phospho-D-ribosyl)imidazole + H2O + NAD+ -> 4-Amino-2-methyl-5-phosphomethylpyrimidine + 2 Formate + 3 H+ + NADH in the cytosol. 4-amino-2-methyl-5-phosphomethylpyrimidine synthetase, no gene assigned.
- ATP + Thiamin -> AMP + H+ + Thiamine diphosphate in the cytosol. Thiamin Pyrophosphokinase (Ec 2.7.6.2), encoded by ERR2221108.contigs.RAST.CDS.321.